microRNA family: miR-218 (seed UGUGCUU)
Species: Canis lupus familiaris
Database: TargetScanHuman 8.0
Description: Members: cfa-miR-218 UUGUGCUUGAUCUAACCAUGU
Method: default predictions from seed matches in 3' UTRs; a lower score predicts stronger repression; sites lie in this species' sequence aligned to the human 3' UTR, and genes are matched by the human symbol

Cumulative weighted context++ score -0.4 or lower (162):
ABRAXAS2, ACTN1, ADIPOR2, AIF1L, AP1AR, APH1B, B3GAT1, BMI1, BPHL, BRCC3, C10orf35, C18orf25, C1orf35, C3orf70, C7orf25, CA2, CASKIN1, CCDC89, CDC42SE2, CDK6, CFAP263, CHM, CHST8, COL1A1, COMMD3-BMI1,
COMMD8, CTC-360G5.1, DCBLD2, DDX41, DKK2, DOLPP1, DUSP18, EIF5A2, EPS8, EXD2, FAM217B, FAM3C, FBXO28, FHL5, GALNT3, GLCE, GNG3, GPR153, GPR63, GPR83, HAPLN1, HECTD2, HERPUD2, HIVEP1, IGSF11,
INTS6, ITM2C, JMY, KCNIP3, KCNJ6, KCTD9, KIAA0040, KIT, KLF12, KLHL29, L3MBTL3, LASP1, LMO3, LMO7, LOC119868751, LRAT, LRIG1, LRRC55, LYSMD3, LYVE1, MDGA1, MDGA2, MED17, MIER3, MINDY2,
MITF, MOSPD1, MYORG, NAPEPLD, NCMAP, NFATC3, NMT2, NPY1R, NRXN1, ONECUT2, ORC6, OTP, OTUD7B, PAG1, PCLO, PEX5L, PIEZO2, PLCG1, PLCL2, PLPBP, PLXNC1, POLD3, PPP1CC, PPP2R5A, PPP4R2,
PRKG1, PTP4A1, PTPRA, PTS, RAB8A, RABGAP1L, RASSF2, RET, RGS17, RIC3, RNF103, RNF139, RNF41, RPS6KA3, RPS6KA6, SAMD12, SCRT1, SEC61A1, SERP1, SFMBT1, SGCZ, SH3RF1, SHANK2, SHC4, SHISA6,
SLC17A6, SLC35B2, SLC6A1, SNTB2, SNX18, SNX4, SOCS3, SPHKAP, SPI1, ST8SIA1, ST8SIA4, ST8SIA5, STAM2, SYT13, TAF11, TMEM150C, TMEM178A, TMEM25, TOB1, TPD52, TRIM71, TRMT9B, TSHZ2, TSPAN3, TUB,
UBE2H, UBN2, UQCR10, USP32, USP6, VAT1, VOPP1, VPS37A, YEATS4, ZBTB11, ZNF654, ZWILCH

Score from -0.4 to -0.2 (367):
GABRB2, SLC24A4, CYP7B1, SH3D19, SLC16A14, PIK3C2A, PPP2R2C, MEPCE, PTPRK, BCAT1, CCDC24, SGMS2, GALNT13, UGT8, RUNX2, AMIGO2, MAN2A1, RPS6KB1, SORBS1, SERINC5, TMEM132B, SCRT2, NPAS2, RAB8B, UBR3,
RBM18, PHF24, PPP4R3B, PRRG3, RORB, ALDH5A1, FAM20B, TTC39C, UBQLN2, NF2, MID2, SERBP1, DPP6, ZNF638, NFATC1, KLHL13, TMEM156, OTX2, RP11-47I22.4, PAIP2, ROBO2, HLF, TENM3, VPS52, PBX2,
CCDC64, RHOQ, SLC6A17, KCNB1, FAM13A, SYS1, CREBZF, BLTP3B, LOC489516, MPZL1, GPD1L, SMCHD1, RAPGEF4, IDH3A, PDGFRA, NUMB, FHOD3, PDE12, TRPC3, MARCKS, INSYN2B, RIPOR2, SOX5, TMED8, KCNMB4,
GFPT1, KAT8, CEBPA, SPRED2, TSPAN5, ZNF462, VWC2, MSL2, GMEB1, RER1, DCUN1D4, NEBL, LRRN1, FRMD4B, PALM2AKAP2, PURA, PDE8B, ANKRD44, HOXD10, TXNDC5, RYBP, NBR1, ZFX, PURB, FUT9,
LPPR4, DIRAS2, SIN3A, ELMO1, PHF6, DHX29, SCAMP5, THSD7A, TMEM151A, PPAP2B, PAN3, ARF6, PDZD4, GNAS, C2orf88, PLCE1, GOLT1B, LMNB1, VPS4A, EPHA8, ZNF831, OXSR1, HNRNPA3, ERC2, GNAO1,
CACNA1I, BMPR2, ROBO1, SLC39A1, RHOBTB1, HP1BP3, FBXL2, PPP2R4, DAZAP1, BDP1, ZNF385A, LMLN, RCC1, RICTOR, LRRFIP1, SPOCK3, FAT3, NUP50, NHSL3, MTMR12, EBF3, ELOVL5, HNRNPC, SHOC2, LCORL,
FCHO2, SLAIN2, VSIG8, PPM1K, KIF2A, TRHDE, ADGRB3, SASH1, TPBGL, RRP1B, TPCN1, PCMTD2, CLK3, RTN3, PHETA1, DNAJC13, GPR161, HS3ST2, LPCAT1, CTTNBP2NL, CABLES1, BICD1, SLC25A51, SERTAD2, HOXD8,
GDPD5, NSRP1, TRIM52, CEP55, FBXO41, ARK2C, GET4, AL626787.1, HMGB1, BIRC6, PUM2, RFX3, ZC3H12D, SERTAD4, LPP, GJA1, ZNF202, RCBTB1, DLG2, C6orf62, INSYN2A, STK38, ZKSCAN1, GALNT4, SRGAP2,
LRRC16A, GUCY1A2, ZNF609, ELL2, MBNL1, SPECC1L, TBX15, SLCO5A1, UNC13A, SLC12A2, PPP2R2A, HOXA1, NRXN3, BEND3, PLD5, TBC1D9B, PVRL1, TAC1, GAREML, AC010441.1, DUSP5, TRPM3, GNAI3, GRIP1, CTD-2207O23.12,
NFIA, STXBP5, PLXDC2, RAB6A, BBOF1, C16orf70, SATB2, FLNC, PTPRN2, TACC1, ZC4H2, GNB1, PRKAR2B, CGGBP1, LGR4, THTPA, DPF3, TOX3, CLNK, XKR4, RNF220, JADE1, RNF38, UBE2E2, TMUB2,
CNOT7, GPRC5B, STXBP1, VASH2, USP34, FZD4, ZRANB1, INHBB, PTPRM, MAGI2, B3GAT2, HOXB3, KLHL11, SMPD3, CPNE8, BMP5, ZMAT4, ATOSA, ZEB2, PPP1R26, RIMBP2, WNT2B, CCDC144A, FOXN2, ARHGEF12,
RCOR1, KCNK12, SLC16A10, FGD4, PAK3, PLCXD3, KLHDC8A, ACSL6, BPNT2, GTF2H3, CHFR, BTG2, CHRM2, FGFR2, DBNDD1, BBX, RUNX3, KIRREL3, SIK2, NACC1, SLITRK6, POC1B-GALNT4, ERGIC2, GPAM, KCND1,
LARP4B, WDR26, LHX1, SLC35F1, GRM3, MCC, RNF19B, GSKIP, NCAN, CAMK4, RELN, SV2A, AFAP1L1, TMEM163, CNTNAP2, MYT1L, ATXN2, STEAP3, ANKRD40, POMGNT1, CDH2, AP3M1, UBE2V2, CCDC177, AKIRIN1,
SETBP1, CDS1, SPSB1, SPRED1, BCL9, KLHL25, EIF3J, ERRFI1, PTPRR, ARID4B, CALN1, UBE2G1, MBD6, SLC18A2, LHFPL6, C20orf194, GNAI2, PI4K2A, PIK3R1, RIMS4, TNFAIP1, ACSL1, SCAI, DCUN1D1, MAFG,
SOCS6, MINAR1, GHITM, EI24, CLDN2, SORCS1, SNX13, HS6ST3, SENP1, HOOK1, L3MBTL4, EXOC5, SH3KBP1, OBI1, CSMD3, GREM1, MBNL2

Score weaker than -0.2, or not scored (531):
ABAT, ABI2, ABL2, ABLIM3, ACO1, ADAM10, ADAMTS18, ADGRG6, ADGRL1, ADGRL3, ADO, ADRB1, ADRBK2, AFF1, AGAP1, AGO1, AGO3, AHSA2, AJAP1, AL021546.6, ALG6, ANK1, ANKRD13B, ANKRD27, ANKRD34A,
ANKRD52, ANKS1B, AP1S2, AP2A1, APEX1, ARB2A, ARHGAP17, ARHGAP5, ARHGEF39, ARL3, ARL4C, ARL5B, ARPP19, ARRB1, ASAP1, ASIC1, ASPNAT, ASXL3, ATP8B4, ATRX, ATXN1, AZIN1, BAHD1, BAZ2B, BCL11B,
BRPF3, BSN, C11orf1, C16orf52, C1orf27, C20orf112, C7orf41, C7orf60, CACNA1G, CACNB4, CACUL1, CADM2, CALCOCO2, CALM1, CASK, CBL, CBLB, CBX5, CBX7, CBX8, CC2D1B, CCDC6, CCDC88A, CCNK, CCP110,
CDC42BPA, CDC73, CDH4, CDK8, CDR1, CDX2, CELF1, CELF5, CELF6, CENPB, CEP85L, CEP97, CERT1, CHD6, CILK1, CISD2, CLASP2, CLCN3, CLCN5, CLCN6, CLVS1, CNN1, CNNM2, CNOT2, CNOT6L,
CNTN1, CNTNAP5, COPS7B, CPEB2, CREB1, CRKL, CSNK2A1, CTDSPL, CTNNA2, CTNND2, CUL3, DAAM1, DACH1, DAGLA, DBN1, DCP2, DDX21, DDX5, DDX6, DIRAS1, DLST, DNAJA4, DNAJC27, DNAJC3, DNAL1,
DNMT3A, DPF1, DPP9, DPY19L3, EBF1, EFNB2, EGLN3, ELAPOR1, ELFN2, ELK4, EPB41L1, EPHA5, EPHA7, ERBB4, ERMP1, ERN1, ETNK1, EXTL3, FAM171B, FAM81A, FBN2, FBRSL1, FBXL20, FCHSD2, FGD6,
FGF12, FIGN, FLRT2, FLRT3, FOXN3, FOXP2, FRMD4A, FRMD6, FRMPD4, FRZB, FUBP1, FYCO1, GAB2, GABPA, GABRB3, GALNT1, GAN, GAPVD1, GATC, GDAP2, GDI1, GFRA1, GINS2, GLIPR2, GNG4,
GNPTG, GOLGA7, GPLD1, GPR137C, GPR85, GRAMD4, GRIA2, GRIK2, GRIK3, GRIN2B, GRM1, GSPT1, HCFC1, HCN3, HCN4, HECTD3, HIC2, HIVEP2, HIVEP3, HNRNPA1, HOXA10, HPGD, HRAS, HYCC1, IKZF1,
INSIG1, IRAG1, ISCA2, ISLR2, JADE2, JAG1, JAKMIP2, JDP2, KANSL1, KCNA1, KCND2, KCNH1, KCNH5, KCNK2, KCNN3, KCNQ3, KCNQ5, KCTD16, KDM2A, KDM3B, KHNYN, KIAA1549, KIAA1549L, KIF13A, KIF21B,
KIF3C, KLF3, KLF8, KLHDC10, KLHL18, KLHL23, KMT2A, KPNA1, KPNA4, KRTAP3-3, LAMP2, LGALSL, LHX4, LHX9, LIFR, LIMD1, LIN7A, LIPG, LOC119863909, LOC477539, LOC478037, LRCH1, LRP1B, LRRC1, LRRC7,
MALSU1, MAP3K2, MAP7D2, MAPK8IP3, MARK1, MARK2, MBD5, MBLAC2, MECP2, MED1, MED12L, MEF2C, MEF2D, MEGF9, MEMO1, METTL21A, METTL24, MFHAS1, MLLT3, MLXIP, MME, MOB1B, MPPED2, MPRIP, MRGBP,
MSI2, MTF2, MTHFD2, MUL1, MVB12B, MYPN, MYSM1, NAA15, NAB1, NACC2, NAGS, NAV1, NAV3, NBEA, NDRG4, NEURL4, NEXMIF, NFE2L1, NFIX, NR1D2, NRAS, NUFIP2, NUMBL, NUP42, NXF1,
NXT2, ORC2, ORC5, P2RY2, PALS2, PANK2, PARP8, PAX2, PAX5, PCDH1, PCDH17, PCDH8, PCDH9, PCDHA1, PCDHA10, PCDHA11, PCDHA12, PCDHA3, PCDHA4, PCDHA6, PCDHA7, PCDHA8, PCDHA9, PCDHAC1, PCDHAC2,
PCGF2, PCGF5, PCNP, PDE3A, PDE7A, PGM2L1, PHC3, PHF20, PIAS1, PJVK, PKP4, PLEKHA3, PLEKHG1, PLEKHG3, PLXNA2, PLXNA4, PLXND1, POLH, POLR2C, POU2F1, POU3F2, POU3F3, PPAPDC2, PPARGC1A, PPME1,
PPP1CB, PPP4R1L, PPP6C, PRKCE, PRLR, PROX1, PSD2, PSD3, PSMC2, PSME4, PTCHD1, PTPN11, PTPRG, PTPRT, PTRH2, PUM1, PXN, QSER1, RAB1A, RAB33B, RABEP1, RALGAPA2, RANBP10, RAP1GDS1, RAPGEF2,
RARA, RASAL2, RASGEF1A, RBBP7, RBM47, RBPJ, RGS20, RIMS1, RIMS3, RLIM, RNF114, RNF152, RORA, RP11-315D16.2, RP11-770J1.4, RPP25, RPS9, RRP8, RSBN1, RSRC2, RUNX1T1, RYK, SALL3, SAMD8, SCD,
SCN1A, SCN4B, SCN8A, SDC2, SEC14L1, SEMA5A, SEMA6A, SEMA6B, SENP2, SEPHS1, SESN3, SETD7, SFT2D3, SFXN5, SGCD, SH3BP4, SHC1, SHC3, SHISA7, SHMT1, SKA2, SKI, SKIL, SLAIN1, SLC22A23,
SLC38A1, SLC39A14, SLC5A3, SLC6A6, SLF2, SLIT2, SLK, SMG7, SNAPC5, SNCB, SNTG1, SOCS4, SOCS5, SOCS7, SOST, SOX11, SOX6, SP1, SPAG9, SPAST, SRCIN1, SREK1, SREK1IP1, SRP72, SRSF10,
SSH1, SSR1, ST18, ST8SIA3, STX1B, STYX, SUPT3H, SYNE1, SYNGR1, SYT1, TANC2, TAOK3, TBC1D8B, TBX20, TCF20, TCF4, TEAD1, TGIF2, THOC2, THRB, TLK2, TMEM184A, TMEM185B, TMEM229B, TMTC2,
TMX1, TNC, TNIK, TP53INP1, TPM3, TPRG1, TRIM9, TRIO, TRIP12, TSPAN9, TSR1, TTYH3, TXNIP, UBE2J1, UBE3A, UBTD1, USP31, USP46, USP49, USP9X, VIRMA, VPS13B, VSIG10, WASF3, WDR44,
WDR47, WDR48, WDR55, WIPF2, XKR7, XPO5, XRCC5, YIPF6, YPEL2, YY1, ZBTB10, ZBTB16, ZBTB20, ZBTB34, ZBTB41, ZC3H12B, ZDHHC18, ZDHHC2, ZDHHC23, ZDHHC8, ZFHX2, ZFP91, ZFYVE26, ZIC5, ZMAT3,
ZMIZ1, ZMIZ2, ZNF236, ZNF280C, ZNF697, ZNFX1
